A KEGG organism pathway
Organism: Pseudomonas kribbensis (Prokaryotes > Bacteria > other Gammaproteobacteria > Pseudomonas)
Derived from the reference map by orthology, which does not show that the pathway is active here.
Only part of this genome's gene assignments is listed here.

Reaction sequence 1:
1) 3-Phospho-D-glycerate => 3-Phosphonooxypyruvate. 3-Phospho-D-glycerate + NAD+ <=> 3-Phosphonooxypyruvate + NADH + H+ (R01513, EC 1.1.1.95). Catalysed by D-3-phosphoglycerate dehydrogenase / 2-oxoglutarate reductase: DLD99_27420.
2) 3-Phosphonooxypyruvate => O-Phospho-L-serine. O-Phospho-L-serine + 2-Oxoglutarate <=> 3-Phosphonooxypyruvate + L-Glutamate (R04173, EC 2.6.1.52). Catalysed by phosphoserine aminotransferase: DLD99_20435.
3) O-Phospho-L-serine => L-Serine. O-Phospho-L-serine + H2O <=> L-Serine + Orthophosphate (R00582, EC 3.1.3.3). Catalysed by phosphoserine phosphatase: serB (DLD99_02835); phosphoserine / homoserine phosphotransferase: thrH (DLD99_09630).

Reaction sequence 2 (genes listed for only part of it):
1) Glycine => L-Serine. 5,10-Methylenetetrahydrofolate + Glycine + H2O <=> Tetrahydrofolate + L-Serine (R00945, EC 2.1.2.1). Catalysed by glycine hydroxymethyltransferase: glyA (DLD99_24830), glyA (DLD99_26570).
2) L-Serine => Hydroxypyruvate. Reaction R00588.
3) Hydroxypyruvate => D-Glycerate. D-Glycerate + NAD+ <=> Hydroxypyruvate + NADH + H+ (R01388, EC 1.1.1.29). Catalysed by glycerate dehydrogenase: DLD99_23920.
4) D-Glycerate => 2-Phospho-D-glycerate. D-Glycerate + ATP <=> 2-Phospho-D-glycerate + ADP (R08572, EC 2.7.1.165). Catalysed by glycerate 2-kinase: DLD99_08725.
5) 2-Phospho-D-glycerate <=> Phosphoenolpyruvate. 2-Phospho-D-glycerate <=> Phosphoenolpyruvate + H2O (R00658, EC 4.2.1.11). Catalysed by enolase 1/2/3: DLD99_06365.
6) Phosphoenolpyruvate => Oxaloacetate. Orthophosphate + Oxaloacetate <=> H2O + Phosphoenolpyruvate + CO2 (R00345, EC 4.1.1.31). Catalysed by phosphoenolpyruvate carboxylase: DLD99_05740.
7) Oxaloacetate => (S)-Malate. Reaction R00342.
8) (S)-Malate => L-Malyl-CoA. Reaction R01256.
9) L-Malyl-CoA => Glyoxylate. Reaction R00473.
10) Glyoxylate => Glycine. Reaction R00588.

Reaction sequence 3 (genes listed for only part of it):
1) Formaldehyde => Glycerone. Reaction R01440.
2) Glycerone => Glycerone phosphate. Reaction R01011.
3) Glycerone phosphate <=> D-Fructose 1,6-bisphosphate. D-Fructose 1,6-bisphosphate <=> Glycerone phosphate + D-Glyceraldehyde 3-phosphate (R01068, EC 4.1.2.13). Catalysed by fructose-bisphosphate aldolase, class II: fba (DLD99_26810).
4) D-Fructose 1,6-bisphosphate => D-Fructose 6-phosphate. D-Fructose 1,6-bisphosphate + H2O <=> D-Fructose 6-phosphate + Orthophosphate (R00762, EC 3.1.3.11). Catalysed by fructose-1,6-bisphosphatase I: DLD99_02060.

Further reactions:
- Acetyl phosphate <=> Acetyl-CoA. Acetyl-CoA + Orthophosphate <=> CoA + Acetyl phosphate (R00230, EC 2.3.1.8). Catalysed by phosphate acetyltransferase: DLD99_04790.
- Acetate <=> Acetyl-CoA. ATP + Acetate + CoA <=> AMP + Diphosphate + Acetyl-CoA (R00235, EC 6.2.1.1). Catalysed by acetyl-CoA synthetase: DLD99_15045, acs (DLD99_21640), acs (DLD99_24495).
- L-Serine => 5,10-Methylenetetrahydromethanopterin. L-Serine + 5,6,7,8-Tetrahydromethanopterin <=> 5,10-Methylenetetrahydromethanopterin + Glycine + H2O (R09099, EC 2.1.2.1). Catalysed by glycine hydroxymethyltransferase: glyA.
- 2-Phospho-D-glycerate <=> 3-Phospho-D-glycerate (R01518, EC 5.4.2.12). Catalysed by 2,3-bisphosphoglycerate-independent phosphoglycerate mutase: DLD99_01970.
- Formate => CO2. Formate + NAD+ <=> H+ + CO2 + NADH (R00519, EC 1.17.1.9). Catalysed by formate dehydrogenase major subunit: DLD99_14115, fdnG (DLD99_14120); formate dehydrogenase iron-sulfur subunit: fdxH (DLD99_14125).
- Pyruvate => Phosphoenolpyruvate. ATP + Pyruvate + H2O <=> AMP + Phosphoenolpyruvate + Orthophosphate (R00199, EC 2.7.9.2). Catalysed by pyruvate, water dikinase: DLD99_09700.
- Methylamine => Formaldehyde. Methylamine + H2O + 2 Amicyanin <=> Formaldehyde + Ammonia + 2 Reduced amicyanin + 2 H+ (R00606, EC 1.4.9.1). Catalysed by quinohemoprotein amine dehydrogenase: peaA (DLD99_19475).
- Formaldehyde => Formate. Formaldehyde + NAD+ + H2O <=> Formate + NADH + H+ (R00604, EC 1.2.1.46). Catalysed by glutathione-independent formaldehyde dehydrogenase: fdhA (DLD99_26540).
- S-(Hydroxymethyl)glutathione => S-Formylglutathione. S-(Hydroxymethyl)glutathione + NAD+ <=> S-Formylglutathione + NADH + H+ (R06983, EC 1.1.1.284). Catalysed by S-(hydroxymethyl)glutathione dehydrogenase / alcohol dehydrogenase: DLD99_06385.
- S-Formylglutathione => Formate. S-Formylglutathione + H2O <=> Formate + Glutathione (R00527, EC 3.1.2.12). Catalysed by S-formylglutathione hydrolase: fghA (DLD99_06390).
- 5,6,7,8-Tetrahydromethanopterin + Formaldehyde => 5,10-Methylenetetrahydromethanopterin. 5,6,7,8-Tetrahydromethanopterin + Formaldehyde <=> 5,10-Methylenetetrahydromethanopterin + H2O (R08058, EC 4.2.1.147). Catalysed by 5,6,7,8-tetrahydromethanopterin hydro-lyase: fae (DLD99_16655).

Name of this pathway: Methane metabolism - Pseudomonas kribbensis
KEGG pathway pke00680
Class: Metabolism > Energy metabolism

Modules complete in this genome:
- Serine biosynthesis, glycerate-3P => serine (M00020)
